Formaldehyde degradation in Rhizobium azibense

Class: One-carbon metabolism. Proteins placed by automatic annotation (unreviewed entries).

Sub-pathway: formate from formaldehyde (H(4)MPT route)
Step 3 of 5: methenyltetrahydromethanopterin cyclohydrolase (EC 3.5.4.27). Genes: mch (EV130_106423, A0A4R3QRC9)
  5,10-methenyl-5,6,7,8-tetrahydromethanopterin + H2O = N(5)-formyl-5,6,7,8-tetrahydromethanopterin + H(+) [RHEA:19053]
Step 4 of 5: formylmethanofuran--tetrahydromethanopterin N-formyltransferase (EC 2.3.1.101). Genes: ffsA (EV130_106416, A0A4R3RXI0)
  N-formylmethanofuran + 5,6,7,8-tetrahydromethanopterin + H(+) = N(5)-formyl-5,6,7,8-tetrahydromethanopterin + methanofuran [RHEA:18061]

Sub-pathway: formate from formaldehyde (glutathione route)
Step 1 of 3: S-(hydroxymethyl)glutathione synthase (EC 4.4.1.22). Genes: gfa (EV130_102241, A0A4R3R3A3)
  S-(hydroxymethyl)glutathione = glutathione + formaldehyde [RHEA:22488]
